Biosynthesis of siderophore group nonribosomal peptides - Yersinia massiliensis
KEGG pathway yma01053
Organism: Yersinia massiliensis (Prokaryotes > Bacteria > Enterobacteria > Yersinia)
Genes are placed on KEGG's reference pathway by orthology. The organism may not use every step.
Class: Metabolism > Metabolism of terpenoids and polyketides

[Reactions]
Chorismate <=> Isochorismate (R01717, EC 5.4.4.2). Catalysed by isochorismate synthase: DA391_07290; menaquinone-specific isochorismate synthase: DA391_15200.
Isochorismate => (2S,3S)-2,3-Dihydro-2,3-dihydroxybenzoate. Isochorismate + H2O <=> (2S,3S)-2,3-Dihydro-2,3-dihydroxybenzoate + Pyruvate (R03037, EC 3.3.2.1). Catalysed by bifunctional isochorismate lyase / aryl carrier protein: DA391_07300.
(2S,3S)-2,3-Dihydro-2,3-dihydroxybenzoate => 2,3-Dihydroxybenzoate. (2S,3S)-2,3-Dihydro-2,3-dihydroxybenzoate + NAD+ <=> 2,3-Dihydroxybenzoate + NADH + H+ (R01505, EC 1.3.1.28). Catalysed by 2,3-dihydro-2,3-dihydroxybenzoate dehydrogenase: DA391_07305.
2,3-Dihydroxybenzoate => Enterochelin. 6 ATP + 3 2,3-Dihydroxybenzoate + 3 L-Serine <=> Enterochelin + 6 AMP + 6 Diphosphate (R07644, EC 6.3.2.14). Catalysed by bifunctional isochorismate lyase / aryl carrier protein: DA391_07300; enterobactin synthetase component D / holo-[acyl-carrier protein] synthase: DA391_08475; 2,3-dihydroxybenzoate---[aryl-carrier protein] ligase: entE (DA391_07295).

[Other genes on the map]
/: holo-[acyl-carrier protein] synthase [EC:6.3.2.14 2.7.8.7]
